Cysteine and methionine metabolism in Ovis aries
Subsystem of 9940 (GEMsforTrophicLevels), a genome-scale metabolic model of Ovis aries. It holds 47 reactions and 46 genes.

reaction | equation | compartment | EC | gene rule | PMID
HMR_3877 | H2O + SAH => adenosine + homocysteine | cytosol | 3.3.1.1 | AHCYL2 or AHCYL1 or AHCY | 8093102
HMR_3879 | homocysteine + serine => H2O + L-cystathionine | cytosol | 4.2.1.22 | CBS | 681363
HMR_3881 | H2O + L-cystathionine => 2-oxobutyrate + cysteine + H+ + NH3 | cytosol | 4.4.1.1 | CTH | 10212249, 629532
HMR_3912 | AKG + cysteine <=> glutamate + mercaptopyruvate | cytosol | 2.6.1.1, 2.6.1.3 | GOT2 or GOT1 | 7426616, 7719646
HMR_5391 | 4-methylthio-2-oxobutanoic acid + glutamate => AKG + methionine | cytosol | 2.6.1.5 | TAT | -
HMR_8066 | 3-sulfopyruvate + glutamate <=> AKG + L-cysteate | cytosol | 2.6.1.1, 2.6.1.3 | GOT2 or GOT1 | -
HMR_3875 | ATP + H2O + methionine => Pi + PPi + SAM | cytosol | 2.5.1.6 | MAT2A or MAT2B or MAT1A | 7213623
HMR_3919 | H2O + N-acetylmethionine <=> acetate + methionine | cytosol | 3.5.1.14 | ACY1 | 9518469
HMR_5390 | H2O + methionine + O2 => 4-methylthio-2-oxobutanoic acid + H+ + H2O2 + NH3 | cytosol | 1.4.3.2 | IL4I1 | -
Methionine Transaminase | methionine + pyruvate <=> alanine + 4-Methyl-Thio-Oxo-Butyrate | cytosol | 3.1.1.3 | - | 1770796, 3689352, 7848263, 619045
Methionine Decarboxylase | H+ + 4-Methyl-Thio-Oxo-Butyrate => CO2 + 3-Methyl-Thio-Propionate | cytosol | 3.1.1.3 | - | 100496, 619045
HMR_3928 | H+ + mercaptopyruvate + sulfite => H2S2O3 + pyruvate | cytosol | 2.8.1.2 | TST or ENSOARG00020000370 | 1953758, 851908
L-Cysteine L-Homocysteine-Lyase (Deaminating) | cysteine + H2O <=> H+ + H2S + NH4+ + pyruvate | cytosol | 4.4.1.1 | CTH | 10212249, 629532
HMR_4323 | H+ + H2S + serine => cysteine + H2O | cytosol | 4.2.1.22 | CBS | 681363
HMR_3995 | cystine + H+ + NADPH <=> 2 cysteine + NADP+ | cytosol | 1.8.1.9 | TXNRD2 or ATG9B or TXNRD1 or TXNRD3 | 18042542
L-Cysteine:NAD+ Oxidoreductase; | cystine + H+ + NADH <=> 2 cysteine + NAD+ | cytosol | 1.8.1.6 | - | -
HMR_4302 | cysteine + H2O => 2 H+ + H2S + NH3 + pyruvate | cytosol | 4.4.1.1, 4.4.1.8 | CTH | 10212249, 629532
HMR_8682 | cystine + 2 GSH <=> 2 cysteine + GSSG | cytosol | - | - | -
HMR_8685 | 3-mercaptolactate + cysteine + NAD+ => 3-mercaptolactate-cysteine-disulfide + H+ + NADH | cytosol | - | - | -
Formation of Sulfocysteine | cysteine + H+ + sulfite <=> S-Sulfo-L-Cysteine | cytosol | - | - | 2621485
Formation of Homocystine | 2 GSH + L-Homocystine <=> GSSG + 2 homocysteine | cytosol | - | - | 6808450, 24302617
HMR_3917 | 5-methyl-THF + homocysteine => H+ + methionine + THF | cytosol | 2.1.1.13 | MTR | 7961628, 9013615
HMR_3920 | H2O + homocysteine-thiolactone <=> H+ + homocysteine | cytosol | 3.1.1.2 | PON1 or PON3 or PON2 | 12234471, 11226414
3-Mercaptopyruvate:Cyanide Sulfurtransferase | mercaptopyruvate + sulfite => pyruvate + thiosulfate | cytosol | 2.8.1.2 | TST or ENSOARG00020000370 | -
HMR_6518 | hydrogen-cyanide + mercaptopyruvate => H+ + pyruvate + thiocyanate | cytosol | 2.8.1.2 | TST or ENSOARG00020000370 | -
HMR_6523 | H+ + H2O2 + thiocyanate <=> H2O + hypothiocyanite | cytosol | 1.11.1.7, 1.2.4.4, 1.8.1.4 | DLD or PRDX6 or BCKDHB or TMEM91 or BCKDHA or LPO | -
HMR_6519 | 3-mercaptolactate + NAD+ <=> H+ + mercaptopyruvate + NADH | cytosol | 1.1.1.27 | ENSOARG00020026000 or ENSOARG00020026053 | -
HMR_3922 | CoA + H+ + N-acetyl-L-cystathionine <=> acetyl-CoA + L-cystathionine | mitochondria | 2.3.1.1 | NAGS | 7126172
HMR_5418 | CoA + H+ + N-acetylmethionine <=> acetyl-CoA + methionine | mitochondria | 2.3.1.1 | NAGS | 12594532, 12459178
HMR_5419 | CoA + H+ + N-acetyl-L-cysteine <=> acetyl-CoA + cysteine | mitochondria | 2.3.1.1 | NAGS | 8898873, 7126172
HMR_8684 | AKG + cysteine <=> glutamate + mercaptopyruvate | mitochondria | 2.6.1.1 | GOT2 | -
HMR_8067 | 3-sulfopyruvate + glutamate <=> AKG + L-cysteate | mitochondria | 2.6.1.1, 2.6.1.3 | GOT2 | -
HMR_4072 | DNA + SAM => DNA-5-methylcytosine + H+ + SAH | cytosol | 2.1.1.37 | (DNMT1 and DNMT3B) or ENSOARG00020005317 or DNMT3L or DNMT3A | -
HMR_5381 | PAPS + thioredoxin => 2 H+ + oxidized thioredoxin + PAP + sulfite | cytosol | - | ENSOARG00020006121 | -
HMR_5385 | methylthioribose-1p => S-methyl-5-thio-D-ribulose-1-phosphate | cytosol | 5.3.1.23 | MRI1 | -
HMR_5386 | S-methyl-5-thio-D-ribulose-1-phosphate => 2,3-diketo-5-methylthiopentyl-1-phosphate + H2O | cytosol | 4.2.1.109 | APIP | -
Acireductone Synthase | 2,3-diketo-5-methylthiopentyl-1-phosphate + H2O => 1,2-dihydroxy-5-(methylthio)pent-1-en-3-one + Pi | cytosol | 3.1.3.77 | ENOPH1 | 21749716
HMR_5388 | 1,2-dihydroxy-5-(methylthio)pent-1-en-3-one + O2 => 3-(methylthio)propionic acid + CO + formate + 2 H+ | cytosol | 1.13.11.53 | ADI1 | -
Acireductone Dixoygenase 1 | 1,2-dihydroxy-5-(methylthio)pent-1-en-3-one + O2 => 4-methylthio-2-oxobutanoic acid + formate + 2 H+ | cytosol | 1.13.11.54 | ADI1 | 21749716
HMR_6520 | hydrogen-cyanide + thiosulfate <=> H+ + sulfite + thiocyanate | mitochondria | 2.8.1.1 | TST or ENSOARG00020000370 | 1953758, 9070219
HMR_4189 | H2O + O2 + sulfite => H2O2 + sulfate | mitochondria | 1.8.3.1 | SUOX | 12763039, 16475804, 17459792
HMR_8062 | dehydroalanine + NADPH + PAPS => L-cysteate + NADP+ + PAP | cytosol | - | ENSOARG00020006121 | -
HMR_8068 | (S)-3-sulfolactate + NAD+ <=> 3-sulfopyruvate + H+ + NADH | cytosol | 1.1.1.37 | MDH1 or MDH1B | -
HMR_8069 | (S)-3-sulfolactate + NAD+ <=> 3-sulfopyruvate + H+ + NADH | mitochondria | 1.1.1.37 | MDH2 | -
HMR_8641 | DNA + SAM => DNA-5-methylcytosine + H+ + SAH | nucleus | 2.1.1.37 | (DNMT1 and DNMT3B) or ENSOARG00020005317 or DNMT3L or DNMT3A | -
HMR_8683 | cystine + H2O => H+ + NH3 + pyruvate + thiocysteine | cytosol | - | CTH | -
Hypotaurine Oxidase, Extracellular | O2 + 2 hypotaurine => 2 taurine | extracellular | - | - | -